EMBL GEMs Spiroplasma chrysopicola DF 1: Methionine Metabolism
Organism: Spiroplasma chrysopicola DF 1
4 reactions and 3 genes.
The model file names no subsystems; reactions are grouped by the subsystem or pathway that their identifiers have in BiGG, VMH, KEGG or MetaCyc, so a group may be only a fragment of its pathway.

1. S-adenosylhomocysteine nucleosidase, EC 3.2.2.9
   S-Adenosyl-L-homocysteine + H2O -> Adenine + S-Ribosyl-L-homocysteine  (cytosol)
   Genes: WP_016338917.1

2. Cytosine 5 methyltransferase, EC 2.1.1.37
   S-Adenosyl-L-methionine + Cytosine <-> S-Adenosyl-L-homocysteine + H+ + 5-Methylcytosine  (cytosol)
   Genes: WP_016339328.1

3. Homocysteine S-methyltransferase, EC 2.1.1.10
   S-Adenosyl-L-methionine + L-Homocysteine -> S-Adenosyl-L-homocysteine + H+ + L-Methionine  (cytosol)

4. Methionine adenosyltransferase, EC 2.5.1.6
   ATP + H2O + L-Methionine -> S-Adenosyl-L-methionine + Phosphate + Diphosphate  (cytosol)
   Genes: WP_016338518.1

Genes: WP_016338917.1, WP_016339328.1, WP_016338518.1